Organism: Homo sapiens

Predicted complexes listed under this subunit:
[this subunit], LITAF [hu.MAP3]
R3HDM1, [this subunit], LITAF, HPCAL4 [hu.MAP2]
[this subunit], LITAF, HPCAL4 [hu.MAP2, hu.MAP3]

Subunit: RASSF3